# Araha.2690s0004 targets

Organism: Arabidopsis halleri
Source: PlantRegMap
Method: promoter motif matches that lie in conserved elements or pass the FunTFBS conservation filter

Targets with a functional binding site (FunTFBS) (8):
Araha.4820s0025, Araha.13048s0010, Araha.28487s0001, Araha.11756s0402, Araha.1252s0018, Araha.12428s0011, Araha.4851s0003, Araha.3105s0027

Targets with a motif in a conserved element (36):
Araha.0038s0003, Araha.0425s0009, Araha.0709s0007, Araha.10230s0009, Araha.10643s0006, Araha.11285s0005, Araha.1135s0012, Araha.12632s0005, Araha.12776s0005, Araha.16919s0002, Araha.17146s0003, Araha.21147s0011, Araha.22164s0001, Araha.22287s0001, Araha.22556s0007, Araha.23046s0007, Araha.2637s0010, Araha.2637s0011, Araha.27173s0005, Araha.28070s0003, Araha.29216s0002, Araha.2923s0009, Araha.32726s0001, Araha.3499s0004, Araha.37876s0004,
Araha.4189s0006, Araha.4507s0012, Araha.5506s0008, Araha.5526s0001, Araha.6616s0006, Araha.6678s0012, Araha.7538s0004, Araha.7538s0005, Araha.8488s0004, Araha.9156s0001, Araha.9536s0004
